One subsystem of EMBL GEMs Flavobacterium antarcticum DSM 19726, a genome-scale metabolic model of Flavobacterium antarcticum DSM 19726: 42 reactions and 23 genes.
The model file names no subsystems; reactions are grouped by the subsystem or pathway that their identifiers have in BiGG, VMH, KEGG or MetaCyc, so a group may be only a fragment of its pathway.

- 3-Oxododecanoyl-CoA + CoA => Acetyl-CoA + Decanoyl-CoA (n-C10:0CoA) in the cytosol. Acetyl-CoA C-acyltransferase (decanoyl-CoA) (r) (EC 2.3.1.9), encoded by WP_022826974.1.
- 2 Acetyl-CoA <=> Acetoacetyl-CoA + CoA in the cytosol. Acetyl-CoA C-acetyltransferase (EC 2.3.1.9), encoded by WP_022826974.1 or WP_022827934.1.
- Acetoacetyl-CoA + H+ + NADH <=> (S)-3-Hydroxybutanoyl-CoA + NAD+ in the cytosol. 3-hydroxyacyl-CoA dehydrogenase (acetoacetyl-CoA) (EC 1.1.1.35), encoded by WP_022828202.1.
- (S)-3-Hydroxybutanoyl-CoA <=> Crotonoyl-CoA + H2O in the cytosol. 3-hydroxyacyl-CoA dehydratase (3-hydroxybutanoyl-CoA) (EC 4.2.1.55), encoded by WP_022827688.1.
- Butanoyl-CoA + FAD <=> Crotonoyl-CoA + FADH2 in the cytosol. Acyl-CoA dehydrogenase (butanoyl-CoA) (EC 1.3.99.3), encoded by WP_022828250.1.
- Acetyl-CoA + Butanoyl-CoA <=> 3-Oxohexanoyl-CoA + CoA in the cytosol. Acetyl-CoA C-acyltransferase (butanoyl-CoA) (r) (EC 2.3.1.9), encoded by WP_022826974.1.
- 3-Oxohexanoyl-CoA + H+ + NADH <=> (S)-3-Hydroxyhexanoyl-CoA + NAD+ in the cytosol. 3-hydroxyacyl-CoA dehydrogenase (3-oxohexanoyl-CoA) (EC 1.1.1.35), encoded by WP_022826975.1 or WP_022828202.1.
- (S)-3-Hydroxyhexanoyl-CoA <=> H2O + Trans-Hex-2-enoyl-CoA in the cytosol. 3-hydroxyacyl-CoA dehydratase (3-hydroxyhexanoyl-CoA) (EC 4.2.1.74), encoded by WP_022827688.1.
- FAD + Hexanoyl-CoA (n-C6:0CoA) <=> FADH2 + Trans-Hex-2-enoyl-CoA in the cytosol. Acyl-CoA dehydrogenase (hexanoyl-CoA) (EC 1.3.99.3), encoded by WP_022828250.1.
- Acetyl-CoA + Hexanoyl-CoA (n-C6:0CoA) <=> 3-Oxooctanoyl-CoA + CoA in the cytosol. Acetyl-CoA C-acyltransferase (hexanoyl-CoA) (r) (EC 2.3.1.9), encoded by WP_022826974.1.
- 3-Oxooctanoyl-CoA + H+ + NADH <=> (S)-3-Hydroxyoctanoyl-CoA + NAD+ in the cytosol. 3-hydroxyacyl-CoA dehydrogenase (3-oxooctanoyl-CoA) (EC 1.1.1.35), encoded by WP_022826975.1 or WP_022828202.1.
- (S)-3-Hydroxyoctanoyl-CoA <=> H2O + Trans-Oct-2-enoyl-CoA in the cytosol. 3-hydroxyacyl-CoA dehydratase (3-hydroxyoctanoyl-CoA) (EC 4.2.1.74), encoded by WP_022827688.1.
- FAD + Octanoyl-CoA (n-C8:0CoA) <=> FADH2 + Trans-Oct-2-enoyl-CoA in the cytosol. Acyl-CoA dehydrogenase (octanoyl-CoA) (EC 1.3.99.3), encoded by WP_022828250.1.
- Acetyl-CoA + Octanoyl-CoA (n-C8:0CoA) <=> 3-Oxodecanoyl-CoA + CoA in the cytosol. Acetyl-CoA C-acyltransferase (octanoyl-CoA) (r) (EC 2.3.1.9), encoded by WP_022826974.1.
- 3-Oxodecanoyl-CoA + H+ + NADH <=> (S)-3-Hydroxydecanoyl-CoA + NAD+ in the cytosol. 3-hydroxyacyl-CoA dehydrogenase (3-oxodecanoyl-CoA) (EC 1.1.1.35), encoded by WP_022826975.1 or WP_022828202.1.
- (S)-3-Hydroxydecanoyl-CoA <=> Trans-Dec-2-enoyl-CoA + H2O in the cytosol. 3-hydroxyacyl-CoA dehydratase (3-hydroxydecanoyl-CoA) (EC 4.2.1.74), encoded by WP_022827688.1.
- Decanoyl-CoA (n-C10:0CoA) + FAD <=> Trans-Dec-2-enoyl-CoA + FADH2 in the cytosol. Acyl-CoA dehydrogenase (decanoyl-CoA) (EC 1.3.99.3), encoded by WP_022828250.1.
- Acetyl-CoA + Dodecanoyl-CoA (n-C12:0CoA) <=> 3-Oxotetradecanoyl-CoA + CoA in the cytosol. Acetyl-CoA C-acyltransferase (dodecanoyl-CoA) (r) (EC 2.3.1.9), encoded by WP_022826974.1.
- 3-Oxotetradecanoyl-CoA + H+ + NADH <=> (S)-3-Hydroxytetradecanoyl-CoA + NAD+ in the cytosol. 3-hydroxyacyl-CoA dehydrogenase (3-oxotetradecanoyl-CoA) (EC 1.1.1.35), encoded by WP_022826975.1 or WP_022828202.1.
- (S)-3-Hydroxytetradecanoyl-CoA <=> H2O + Trans-Tetradec-2-enoyl-CoA in the cytosol. 3-hydroxyacyl-CoA dehydratase (3-hydroxytetradecanoyl-CoA) (EC 4.2.1.74), encoded by WP_022827688.1.
- FAD + Tetradecanoyl-CoA (n-C14:0CoA) <=> FADH2 + Trans-Tetradec-2-enoyl-CoA in the cytosol. Acyl-CoA dehydrogenase (tetradecanoyl-CoA) (EC 1.3.99.3), encoded by WP_022828250.1.
- Tetradecenoyl-CoA (n-C14:1CoA) <=> Trans-Tetradec-2-enoyl-CoA in the cytosol. 3-cis-2-trans-enoyl-CoA isomerase (EC 5.3.3.8), encoded by WP_022827688.1.
- Acetyl-CoA + Tetradecanoyl-CoA (n-C14:0CoA) <=> 3-Oxohexadecanoyl-CoA + CoA in the cytosol. Acetyl-CoA C-acyltransferase (tetradecanoyl-CoA) (r) (EC 2.3.1.9), encoded by WP_022826974.1.
- 3-Oxohexadecanoyl-CoA + H+ + NADH <=> (S)-3-Hydroxyhexadecanoyl-CoA + NAD+ in the cytosol. 3-hydroxyacyl-CoA dehydrogenase (3-oxohexadecanoyl-CoA) (EC 1.1.1.35), encoded by WP_022826975.1 or WP_022828202.1.
- (S)-3-Hydroxyhexadecanoyl-CoA <=> H2O + Trans-Hexadec-2-enoyl-CoA in the cytosol. 3-hydroxyacyl-CoA dehydratase (3-hydroxyhexadecanoyl-CoA) (EC 4.2.1.74), encoded by WP_022827688.1.
- FAD + Palmitoyl-CoA (n-C16:0CoA) <=> FADH2 + Trans-Hexadec-2-enoyl-CoA in the cytosol. Acyl-CoA dehydrogenase (hexadecanoyl-CoA) (EC 1.3.99.3), encoded by WP_022828250.1.
- Hexadecenoyl-CoA (n-C16:1CoA) <=> Trans-Hexadec-2-enoyl-CoA in the cytosol. 3-cis-2-trans-enoyl-CoA isomerase (EC 5.3.3.8), encoded by WP_022827688.1.
- 3-Oxooctadecanoyl-CoA + CoA <=> Acetyl-CoA + Palmitoyl-CoA (n-C16:0CoA) in the cytosol. Acetyl-CoA acyltransferase (hexadecanoyl-CoA), (r), no gene assigned.
- Acetyl-CoA + ATP + Bicarbonate => ADP + H+ + Malonyl-CoA + Phosphate in the cytosol. Acetyl-CoA carboxylase (EC 6.4.1.2), encoded by (WP_022828662.1 and WP_022828664.1) or (WP_022826591.1 and WP_022828070.1 and WP_022828947.1 and WP_022828948.1).
- Acyl carrier protein + Malonyl-CoA <=> CoA + Malonyl-[acyl-carrier protein] in the cytosol. Malonyl-CoA-ACP transacylase (EC 2.3.1.86), encoded by WP_022826678.1 or (WP_014082856.1 and WP_022826678.1).
- Acetyl-ACP + H+ + Malonyl-[acyl-carrier protein] => Acyl carrier protein + Acetoacetyl-ACP + CO2 in the cytosol. Beta-ketoacyl-ACP synthase (EC 2.3.1.86), encoded by WP_022827180.1 or WP_022827681.1 or WP_022828855.1 or WP_022828949.1 or (WP_022827127.1 and WP_022827681.1).
- Acyl carrier protein + Acetyl-CoA <=> Acetyl-ACP + CoA in the cytosol. Acetyl-CoA ACP transacylase (EC 2.3.1.86), encoded by WP_022826917.1 or WP_022827127.1 or WP_022827180.1 or WP_022827681.1 or WP_022828855.1 or WP_022828949.1 or (WP_014082856.1 and WP_022826917.1) or (WP_014082856.1 and WP_022827127.1).
- Acetyl-CoA + H+ + Malonyl-[acyl-carrier protein] => Acetoacetyl-ACP + CO2 + CoA in the cytosol. Beta-ketoacyl-ACP synthase (2) (EC 2.3.1.180), encoded by WP_022826917.1 or WP_022827127.1 or WP_022827681.1 or WP_022828949.1 or (WP_022827127.1 and WP_022827681.1).
- Dodecanoyl-ACP (n-C12:0ACP) + 2 H+ + Malonyl-[acyl-carrier protein] + NADPH => (R)-3-Hydroxytetradecanoyl-[acyl-carrier protein] + Acyl carrier protein + CO2 + NADP+ in the cytosol. 3-hydroxy-myristoyl-ACP synthesis, encoded by (WP_022827180.1 and WP_022828043.1) or (WP_022827681.1 and WP_022828043.1) or (WP_022827114.1 and WP_022827127.1 and WP_022827681.1) or (WP_022827127.1 and WP_022827681.1 and WP_022828043.1) or (WP_022827127.1 and WP_022827681.1 and WP_022828508.1).
- H+ + Malonyl-[acyl-carrier protein] => Acetyl-ACP + CO2 in the cytosol. Malonyl-ACP decarboxylase (EC 4.1.1.87), encoded by WP_022827180.1 or WP_022827681.1 or WP_022828949.1.
- Dodecanoyl-CoA (n-C12:0CoA) + FAD => Trans-Dodec-2-enoyl-CoA + FADH2 in the cytosol. Acyl-CoA dehydrogenase (dodecanoyl-CoA) (EC 1.3.99.3), encoded by WP_022828250.1.
- (S)-3-Hydroxydodecanoyl-CoA <=> Trans-Dodec-2-enoyl-CoA + H2O in the cytosol. 3-hydroxyacyl-CoA dehydratase (3-hydroxydodecanoyl-CoA) (EC 4.2.1.74), encoded by WP_022827688.1.
- FAD + Stearoyl-CoA (n-C18:0CoA) <=> FADH2 + Trans-Octadec-2-enoyl-CoA in the cytosol. Acyl-CoA dehydrogenase (octadecanoyl-CoA), encoded by WP_022828250.1.
- Octadecenoyl-CoA (n-C18:1CoA) <=> Trans-Octadec-2-enoyl-CoA in the cytosol. 3-cis-2-trans-enoyl-CoA isomerase (EC 5.3.3.8), encoded by WP_022827688.1.
- (S)-3-Hydroxyoctadecanoyl-CoA <=> H2O + Trans-Octadec-2-enoyl-CoA in the cytosol. 3-hydroxyacyl-CoA dehydratase (3-hydroxyoctadecanoyl-CoA) (EC 4.2.1.134), encoded by WP_022827688.1.
- 3-Oxododecanoyl-CoA + H+ + NADH <=> (S)-3-Hydroxydodecanoyl-CoA + NAD+ in the cytosol. 3-hydroxyacyl-CoA dehydrogenase (3-oxododecanoyl-CoA) (EC 1.1.1.35), encoded by WP_022826975.1 or WP_022828202.1.
- 3-Oxooctadecanoyl-CoA + H+ + NADH <=> (S)-3-Hydroxyoctadecanoyl-CoA + NAD+ in the cytosol. 3-hydroxyacyl-CoA dehydrogenase (3-oxooctadecanoyl-CoA), peroxisomal (EC 1.1.1.35), encoded by WP_022828202.1.

Subsystem: Membrane Lipid Metabolism